# Glycine, serine and threonine metabolism - Prodigiosinella confusarubida ATCC 39006
KEGG pathway serq00260
Organism: Prodigiosinella confusarubida ATCC 39006 (Prokaryotes > Bacteria > Enterobacteria > Prodigiosinella)
The steps and any description are KEGG's general ones. This genome's genes are matched to them by orthology.
Class: Metabolism > Amino acid metabolism

Threonine biosynthesis, aspartate => homoserine => threonine (module M00018, complete in this genome):
1. L-Aspartate => 4-Phospho-L-aspartate. ATP + L-Aspartate <=> ADP + 4-Phospho-L-aspartate (R00480, EC 2.7.2.4). Catalysed by aspartate kinase: CWC46_05620; bifunctional aspartokinase / homoserine dehydrogenase 1: CWC46_05795; bifunctional aspartokinase / homoserine dehydrogenase 2: metL (CWC46_03590).
2. 4-Phospho-L-aspartate => L-Aspartate 4-semialdehyde. L-Aspartate 4-semialdehyde + Orthophosphate + NADP+ <=> 4-Phospho-L-aspartate + NADPH + H+ (R02291, EC 1.2.1.11). Catalysed by aspartate-semialdehyde dehydrogenase: asd (CWC46_04205).
3. L-Aspartate 4-semialdehyde <=> L-Homoserine. L-Homoserine + NAD+ <=> L-Aspartate 4-semialdehyde + NADH + H+ (R01773, EC 1.1.1.3). Catalysed by bifunctional aspartokinase / homoserine dehydrogenase 1: CWC46_05795; bifunctional aspartokinase / homoserine dehydrogenase 2: metL. Alternatively: L-Homoserine + NADP+ <=> L-Aspartate 4-semialdehyde + NADPH + H+ (R01775, EC 1.1.1.3). Catalysed by bifunctional aspartokinase / homoserine dehydrogenase 1: CWC46_05795; bifunctional aspartokinase / homoserine dehydrogenase 2: metL.
4. L-Homoserine => O-Phospho-L-homoserine. ATP + L-Homoserine <=> ADP + O-Phospho-L-homoserine (R01771, EC 2.7.1.39). Catalysed by homoserine kinase: CWC46_05800.
5. O-Phospho-L-homoserine => L-Threonine. O-Phospho-L-homoserine + H2O <=> L-Threonine + Orthophosphate (R01466, EC 4.2.3.1). Catalysed by threonine synthase: CWC46_05805.

Serine biosynthesis, glycerate-3P => serine (module M00020, complete in this genome):
1. 3-Phospho-D-glycerate <=> 3-Phosphonooxypyruvate. 3-Phospho-D-glycerate + NAD+ <=> 3-Phosphonooxypyruvate + NADH + H+ (R01513, EC 1.1.1.95). Catalysed by D-3-phosphoglycerate dehydrogenase / 2-oxoglutarate reductase: CWC46_06320, CWC46_19590, CWC46_05740.
2. 3-Phosphonooxypyruvate <=> O-Phospho-L-serine. O-Phospho-L-serine + 2-Oxoglutarate <=> 3-Phosphonooxypyruvate + L-Glutamate (R04173, EC 2.6.1.52). Catalysed by phosphoserine aminotransferase: CWC46_01630, CWC46_15740.
3. O-Phospho-L-serine => L-Serine. O-Phospho-L-serine + H2O <=> L-Serine + Orthophosphate (R00582, EC 3.1.3.3). Catalysed by phosphoserine phosphatase: serB (CWC46_22580).

Betaine biosynthesis, choline => betaine (module M00555, complete in this genome):
1. Choline => Betaine aldehyde. Choline + Acceptor <=> Betaine aldehyde + Reduced acceptor (R01025, EC 1.1.99.1). Catalysed by choline dehydrogenase: betA (CWC46_16970).
2. Betaine aldehyde => Betaine. Betaine aldehyde + NAD+ + H2O <=> Betaine + NADH + 2 H+ (R02565, EC 1.2.1.8). Catalysed by betaine-aldehyde dehydrogenase: CWC46_16965. Alternatively: Betaine aldehyde + NADP+ + H2O <=> Betaine + NADPH + 2 H+ (R02566, EC 1.2.1.8). Catalysed by betaine-aldehyde dehydrogenase: CWC46_16965.

Glycine cleavage system (module M00621, complete in this genome):
1. Glycine + Lipoylprotein <=> [Protein]-S8-aminomethyldihydrolipoyllysine + CO2 (R03425, EC 1.4.4.2). Catalysed by glycine cleavage system P protein (glycine dehydrogenase): CWC46_21795.
2. [Protein]-S8-aminomethyldihydrolipoyllysine + Tetrahydrofolate <=> Dihydrolipoylprotein + 5,10-Methylenetetrahydrofolate + Ammonia (R04125, EC 2.1.2.10). Catalysed by glycine cleavage system T protein (aminomethyltransferase): gcvT (CWC46_21805).
3. Dihydrolipoylprotein => Lipoylprotein. Dihydrolipoylprotein + NAD+ <=> Lipoylprotein + NADH + H+ (R03815, EC 1.8.1.4). Catalysed by dihydrolipoyl dehydrogenase: lpdA (CWC46_06295).
4. From the substrate of step 2: Glycine + Tetrahydrofolate => Ammonia + 5,10-Methylenetetrahydrofolate. Glycine + Tetrahydrofolate + NAD+ <=> 5,10-Methylenetetrahydrofolate + Ammonia + CO2 + NADH + H+ (R01221, EC 1.4.1.27). Catalysed by glycine cleavage system P protein (glycine dehydrogenase): CWC46_21795; dihydrolipoyl dehydrogenase: lpdA; glycine cleavage system T protein (aminomethyltransferase): gcvT; glycine cleavage system H protein: gcvH (CWC46_21800).

Further reactions:
- Glycine <=> L-Serine. 5,10-Methylenetetrahydrofolate + Glycine + H2O <=> Tetrahydrofolate + L-Serine (R00945, EC 2.1.2.1). Catalysed by glycine hydroxymethyltransferase: CWC46_13555, CWC46_09005.
- L-Serine => Pyruvate. L-Serine <=> Pyruvate + Ammonia (R00220, EC 4.3.1.17, 4.3.1.19). Catalysed by L-serine dehydratase: CWC46_09610, CWC46_14505; threonine dehydratase: ilvA (CWC46_03745).
- L-Serine + L-Homocysteine => L-Cystathionine. L-Serine + L-Homocysteine <=> L-Cystathionine + H2O (R01290, EC 4.2.1.22). Catalysed by cystathionine beta-synthase: CWC46_17315.
- Glycine <=> L-2-Amino-3-oxobutanoic acid. Acetyl-CoA + Glycine <=> CoA + L-2-Amino-3-oxobutanoic acid (R00371, EC 2.3.1.29). Catalysed by glycine C-acetyltransferase: CWC46_01855.
- L-Allothreonine => L-2-Amino-3-oxobutanoic acid. L-Allothreonine + NADP+ <=> L-2-Amino-3-oxobutanoic acid + NADPH + H+ (R10851, EC 1.1.1.381). Catalysed by 3-hydroxy acid dehydrogenase / malonic semialdehyde reductase: CWC46_13585.
- L-Threonine => 2-Oxobutanoate. L-Threonine <=> 2-Oxobutanoate + Ammonia (R00996, EC 4.3.1.19). Catalysed by threonine dehydratase: ilvA.
- L-Threonine => L-2-Amino-3-oxobutanoic acid. L-Threonine + NAD+ <=> L-2-Amino-3-oxobutanoic acid + NADH + H+ (R01465, EC 1.1.1.103). Catalysed by threonine 3-dehydrogenase: CWC46_01860.
- L-Serine <=> D-Serine (R00589, EC 5.1.1.10). Catalysed by amino-acid racemase: CWC46_18430.
- L-Serine => L-Cysteine. L-Serine + Hydrogen sulfide <=> L-Cysteine + H2O (R00891, EC 4.2.1.22). Catalysed by cystathionine beta-synthase: CWC46_17315.
- L-Serine => Phosphatidylserine. CDP-diacylglycerol + L-Serine <=> CMP + Phosphatidylserine (R01800, EC 2.7.8.8). Catalysed by CDP-diacylglycerol---serine O-phosphatidyltransferase: pssA (CWC46_07430).
- L-Serine => L-Tryptophan. L-Serine + Indoleglycerol phosphate <=> L-Tryptophan + D-Glyceraldehyde 3-phosphate + H2O (R02722, EC 4.2.1.20). Catalysed by tryptophan synthase alpha chain: CWC46_13865; tryptophan synthase beta chain: trpB (CWC46_13860).
- D-Glycerate <=> Hydroxypyruvate. D-Glycerate + NAD+ <=> Hydroxypyruvate + NADH + H+ (R01388, EC 1.1.1.81). Catalysed by glyoxylate/hydroxypyruvate/2-ketogluconate reductase: CWC46_01525; glyoxylate/hydroxypyruvate reductase: CWC46_17070.
- D-Glycerate <=> Hydroxypyruvate. D-Glycerate + NADP+ <=> Hydroxypyruvate + NADPH + H+ (R01392, EC 1.1.1.79, 1.1.1.81). Catalysed by glyoxylate/hydroxypyruvate/2-ketogluconate reductase: CWC46_01525; glyoxylate/hydroxypyruvate reductase: CWC46_17070.
- D-Glycerate => 2-Phospho-D-glycerate. D-Glycerate + ATP <=> 2-Phospho-D-glycerate + ADP (R08572, EC 2.7.1.165). Catalysed by glycerate 2-kinase: CWC46_07235.
- 2-Phospho-D-glycerate <=> 3-Phospho-D-glycerate (R01518, EC 5.4.2.11). Catalysed by 2,3-bisphosphoglycerate-dependent phosphoglycerate mutase: CWC46_17960; 2,3-bisphosphoglycerate-dependent phosphoglycerate mutase: CWC46_05770.

Modules complete in this genome:
- Serine biosynthesis, glycerate-3P => serine (M00020)
- Threonine biosynthesis, aspartate => homoserine => threonine (M00018)
- Betaine biosynthesis, choline => betaine (M00555)
- Glycine cleavage system (M00621)
